Organism: Beta vulgaris
Source: MapMan bin assignment (PLAZA 5.0)

Genes assigned to this bin (1):
- EL10Ac3g05587

MapMan bin: Protein modification > targeting peptide maturation > endomembrane system > gamma secretase complex > component APH1
Identifier: 18.11.1.5.4
Parent bin: Protein modification > targeting peptide maturation > endomembrane system > gamma secretase complex
